MapMan bin: Cytoskeleton organisation > microfilament network > actin polymerisation > SCAR/WAVE ARP2/3-activating complex
Species: Medicago truncatula
Database: MapMan bin assignment (PLAZA 5.0)
Identifier: 20.2.2.2
Parent bin: Cytoskeleton organisation > microfilament network > actin polymerisation
Child terms with annotated genes: Cytoskeleton organisation > microfilament network > actin polymerisation > SCAR/WAVE ARP2/3-activating complex > component PIROGI (1); Cytoskeleton organisation > microfilament network > actin polymerisation > SCAR/WAVE ARP2/3-activating complex > component NAP1 (1); Cytoskeleton organisation > microfilament network > actin polymerisation > SCAR/WAVE ARP2/3-activating complex > component BRK1 (1); Cytoskeleton organisation > microfilament network > actin polymerisation > SCAR/WAVE ARP2/3-activating complex > component SCAR (3); Cytoskeleton organisation > microfilament network > actin polymerisation > SCAR/WAVE ARP2/3-activating complex > component ABIL (5)

Cytoskeleton organisation > microfilament network > actin polymerisation > SCAR/WAVE ARP2/3-activating complex > component PIROGI (1):
- Medtr7g116590

Cytoskeleton organisation > microfilament network > actin polymerisation > SCAR/WAVE ARP2/3-activating complex > component NAP1 (1):
Medtr4g084140

Cytoskeleton organisation > microfilament network > actin polymerisation > SCAR/WAVE ARP2/3-activating complex > component BRK1 (1):
Medtr5g030935

Cytoskeleton organisation > microfilament network > actin polymerisation > SCAR/WAVE ARP2/3-activating complex > component SCAR (3):
Medtr7g071440 Medtr4g013235 Medtr8g086300

Cytoskeleton organisation > microfilament network > actin polymerisation > SCAR/WAVE ARP2/3-activating complex > component ABIL (5):
Medtr1g007880 Medtr3g091760 Medtr6g087680 Medtr7g116710 Medtr8g028410
